MapMan bin: Secondary metabolism > phenolics > flavonoid biosynthesis > flavonol glycosides > flavonol 3-O-glycosyltransferase
Species: Citrus clementina
Database: MapMan bin assignment (PLAZA 5.0)
Identifier: 9.2.2.7.1
Parent bin: Secondary metabolism > phenolics > flavonoid biosynthesis > flavonol glycosides

Genes assigned to this bin (2):
- LOC18035159 (scopoletin glucosyltransferase)
- LOC18035209 (scopoletin glucosyltransferase)
